Organism: Avicennia marina
Source: MapMan bin assignment (PLAZA 5.0)

Genes assigned to this bin (2):
- MSTRG.14954
- MSTRG.12879

MapMan bin: Cellular respiration > tricarboxylic acid cycle > mitochondrial NAD-dependent malate dehydrogenase
Identifier: 2.3.8
Parent bin: Cellular respiration > tricarboxylic acid cycle
